One subsystem of EMBL GEMs Lamprocystis purpurea DSM 4197, a genome-scale metabolic model of Lamprocystis purpurea DSM 4197: 11 reactions and 13 genes.
The model file names no subsystems; reactions are grouped by the subsystem or pathway that their identifiers have in BiGG, VMH, KEGG or MetaCyc, so a group may be only a fragment of its pathway.

1. Oxoglutarate dehydrogenase (dihydrolipoamide S-succinyltransferase), EC 2.3.1.61
   Coenzyme A + S Succinyldihydrolipoamide -> Succinyl-CoA + Dihydrolipoamide  (cytosol)
   Genes: WP_020502782.1

2. Succinyl-CoA synthetase (ADP-forming), EC 6.2.1.5
   ATP + Coenzyme A + Succinate <-> ADP + Phosphate + Succinyl-CoA  (cytosol)
   Genes: WP_020502807.1 and WP_020502808.1

3. Fumarase, EC 4.2.1.2
   Fumarate + H2O <-> L-Malate  (cytosol)
   Genes: WP_020508575.1

4. Malate dehydrogenase, EC 1.1.1.37
   L-Malate + Nicotinamide adenine dinucleotide <-> H+ + Nicotinamide adenine dinucleotide - reduced + Oxaloacetate  (cytosol)
   Genes: WP_020503657.1 or WP_026199071.1 or WP_026199668.1

5. Citrate synthase, EC 2.3.3.3
   Acetyl-CoA + H2O + Oxaloacetate -> Citrate + Coenzyme A + H+  (cytosol)
   Genes: WP_020504335.1

6. Aconitase, EC 4.2.1.3
   Citrate <-> Isocitrate  (cytosol)
   Genes: WP_020507664.1

7. Aconitase (half-reaction B, Isocitrate hydro-lyase), EC 4.2.1.3
   Cis-Aconitate + H2O <-> Isocitrate  (cytosol)
   Genes: WP_020507664.1

8. Isocitrate dehydrogenase (NADP), EC 1.1.1.42
   Isocitrate + Nicotinamide adenine dinucleotide phosphate <-> 2-Oxoglutarate + CO2 + Nicotinamide adenine dinucleotide phosphate - reduced  (cytosol)
   Genes: WP_020507256.1

9. 2-Oxogluterate dehydrogenase, EC 2.3.1.61
   2-Oxoglutarate + Coenzyme A + Nicotinamide adenine dinucleotide -> CO2 + Nicotinamide adenine dinucleotide - reduced + Succinyl-CoA  (cytosol)
   Genes: WP_020502782.1 and WP_020502783.1 and WP_020506274.1

10. 2 oxoglutarate decarboxylase, EC 4.1.1.71
   2-Oxoglutarate + H+ -> CO2 + Succinic semialdehyde  (cytosol)
   Genes: WP_020504979.1

11. Aconitase (half-reaction A, Citrate hydro-lyase), EC 4.2.1.3
   Citrate <-> Cis-Aconitate + H2O  (cytosol)
   Genes: WP_020507664.1

Subsystem: Citric Acid Cycle